Target: Asb14
Organism: Mus musculus (translated from human by orthology)
Identifier: A0A5F8MPW7

Regulation collected from pathway and interaction resources:
- E2f4 (Transcription factor E2F4) regulates transcription of Asb14 [HTRIdb; PMID 17531812]